# beta-Lactam resistance - Desulfolithobacter dissulfuricans
KEGG pathway ddu01501
Organism: Desulfolithobacter dissulfuricans (Prokaryotes > Bacteria > Thermodesulfobacteriota > Desulfolithobacter)
The steps and any description are KEGG's general ones. This genome's genes are matched to them by orthology.
Class: Human Diseases > Drug resistance: antimicrobial

The beta-lactam antibiotics are the most widely used group of antibiotics, which exert their effect by interfering with the structural crosslinking of peptidoglycans in bacterial cell walls. Over the past decades, a rapid increase in the number of beta-lactam-resistant clinical isolates is observed. Bacterial resistance to beta-lactam antibiotics can be achieved by any of the following strategies: producing inactivating enzymes called beta-lactamases, altering the beta-lactam targets of penicillin-binding proteins (PBPs), reducing transport of beta-lactams into the periplasmic space via changes in porins, and using the mechanisms for exclusion of beta-lactams by way of efflux pumps. Resistance may result from intrinsic properties of organisms, through gene mutations, and through plasmid- and transposon-specified genes.

## Interactions and regulation (reference wiring, genes placed by orthology)
* Key: -> activation, -| inhibition, => induced expression, =| repressed expression, --- binding, -+- dissociation, ..> indirect effect, -/- lost interaction, ... state change.
* beta-Lactam antibiotics -| mrdA; the complex of GF1_03470 [acrB] group (GF1_03470 [acrB], GF1_06690 [acrB], GF1_27840 [acrB], GF1_27960 [acrB]) + GF1_03480 [acrA]/GF1_06680 [acrA]/GF1_27850 [acrA] + aggA group (aggA, GF1_03490 [tolC], GF1_06670 [tolC], GF1_27860 [tolC], GF1_03000 [oprM])
* beta-Lactam antibiotics -> GF1_07210 [ampG] (indirect effect)
* GF1_07210 [ampG] -> GF1_07310 [nagZ] (indirect effect)

## Genes
* GF1_07210: MFS transporter [K08218]
* GF1_07310: glycosyl hydrolase [K01207; EC 3.2.1.52]
* GF1_03480: RND transporter [K03585]
* GF1_06680: hypothetical protein [K03585]
* GF1_27850: hypothetical protein [K03585]
* GF1_03470: multidrug transporter AcrB [K18138]
* GF1_06690: multidrug ABC transporter [K18138]
* GF1_27840: multidrug ABC transporter [K18138]
* GF1_27960: membrane protein [K18138]
* GF1_03000: membrane protein [K18139]
* GF1_03490: RND transporter [K12340]
* GF1_06670: hypothetical protein [K12340]
* GF1_27860: transporter [K12340]
* aggA (GF1_28180): channel protein TolC [K12340]
* mrdA (GF1_23920): penicillin-binding protein 2 [K05515; EC 3.4.16.4]
